Carnitine biosynthesis in Columbina picui

Class: Amine and polyamine biosynthesis. Proteins placed by automatic annotation (unreviewed entries).

Member: trimethyllysine dioxygenase (EC 1.14.11.8). Genes: Tmlhe (COLPIC_R13320, A0A7K4SCT9)
  N(6),N(6),N(6)-trimethyl-L-lysine + 2-oxoglutarate + O2 = (3S)-3-hydroxy-N(6),N(6),N(6)-trimethyl-L-lysine + succinate + CO2 [RHEA:14181]
Member: gamma-butyrobetaine dioxygenase (EC 1.14.11.1). Genes: Bbox1 (COLPIC_R09535, A0A7K4RHM7)
  4-(trimethylamino)butanoate + 2-oxoglutarate + O2 = carnitine + succinate + CO2 [RHEA:24028]
